Peptidoglycan biosynthesis in Thiopseudomonas denitrificans

Class: Cell wall biogenesis. Proteins placed by automatic annotation (unreviewed entries).

Member: D-alanine--D-alanine ligase (EC 6.3.2.4). Genes: ddl (DFQ45_10376, A0A4R6U0Z1)
  2 D-alanine + ATP = D-alanyl-D-alanine + ADP + phosphate + H(+) [RHEA:11224]
Member: UDP-N-acetylmuramate dehydrogenase (EC 1.3.1.98). Genes: murB (DFQ45_101412, A0A4V3D5J2)
  UDP-N-acetyl-alpha-D-muramate + NADP(+) = UDP-N-acetyl-3-O-(1-carboxyvinyl)-alpha-D-glucosamine + NADPH + H(+) [RHEA:12248]
Member: glutamate racemase (EC 5.1.1.3). Genes: murI (DFQ45_103148, A0A4R6TYH3)
  L-glutamate = D-glutamate [RHEA:12813]
Member: UDP-N-acetylmuramoyl-L-alanine--D-glutamate ligase (EC 6.3.2.9). Genes: murD (DFQ45_10372, A0A4R6TYA7)
  UDP-N-acetyl-alpha-D-muramoyl-L-alanine + D-glutamate + ATP = UDP-N-acetyl-alpha-D-muramoyl-L-alanyl-D-glutamate + ADP + phosphate + H(+) [RHEA:16429]
Member: UDP-N-acetylglucosamine 1-carboxyvinyltransferase (EC 2.5.1.7). Genes: murA (DFQ45_1136, A0A4R6TZQ9)
  phosphoenolpyruvate + UDP-N-acetyl-alpha-D-glucosamine = UDP-N-acetyl-3-O-(1-carboxyvinyl)-alpha-D-glucosamine + phosphate [RHEA:18681]
Member: UDP-N-acetylmuramate--L-alanine ligase (EC 6.3.2.8). Genes: murC (DFQ45_10375, A0A4R6TZ65)
  UDP-N-acetyl-alpha-D-muramate + L-alanine + ATP = UDP-N-acetyl-alpha-D-muramoyl-L-alanine + ADP + phosphate + H(+) [RHEA:23372]
Member: UDP-N-acetylmuramoyl-L-alanyl-D-glutamate--2,6-diaminopimelate ligase (EC 6.3.2.13). Genes: murE (DFQ45_10369, A0A4R6U3B9)
  UDP-N-acetyl-alpha-D-muramoyl-L-alanyl-D-glutamate + meso-2,6-diaminopimelate + ATP = UDP-N-acetyl-alpha-D-muramoyl-L-alanyl-gamma-D-glutamyl-meso-2,6-diaminopimelate + ADP + phosphate + H(+) [RHEA:23676]
Member: peptidoglycan glycosyltransferase (EC 2.4.99.28). Genes: DFQ45_11533 (A0A4R6TU00), DFQ45_10810 (A0A4R6TU50), ftsW (DFQ45_10373, A0A4R6U368), DFQ45_107121 (A0A4R6U3C7), mrdB (DFQ45_11148, A0A4V3D4K7)
  [GlcNAc-(1->4)-Mur2Ac(oyl-L-Ala-gamma-D-Glu-L-Lys-D-Ala-D-Ala)](n)-di-trans,octa-cis-undecaprenyl diphosphate + beta-D-GlcNAc-(1->4)-Mur2Ac(oyl-L-Ala-gamma-D-Glu-L-Lys-D-Ala-D-Ala)-di-trans,octa-cis-undecaprenyl diphosphate = [GlcNAc-(1->4)-Mur2Ac(oyl-L-Ala-gamma-D-Glu-L-Lys-D-Ala-D-Ala)](n+1)-di-trans,octa-cis-undecaprenyl diphosphate + di-trans,octa-cis-undecaprenyl diphosphate + H(+) [RHEA:23708]
Member: UDP-N-acetylmuramoyl-tripeptide--D-alanyl-D-alanine ligase (EC 6.3.2.10). Genes: murF (DFQ45_10370, A0A4R6TZV0)
  D-alanyl-D-alanine + UDP-N-acetyl-alpha-D-muramoyl-L-alanyl-gamma-D-glutamyl-meso-2,6-diaminopimelate + ATP = UDP-N-acetyl-alpha-D-muramoyl-L-alanyl-gamma-D-glutamyl-meso-2,6-diaminopimeloyl-D-alanyl-D-alanine + ADP + phosphate + H(+) [RHEA:28374]
Member: phospho-N-acetylmuramoyl-pentapeptide-transferase (EC 2.7.8.13). Genes: mraY (DFQ45_10371, A0A4V3D576)
  UDP-N-acetyl-alpha-D-muramoyl-L-alanyl-gamma-D-glutamyl-meso-2,6-diaminopimeloyl-D-alanyl-D-alanine + di-trans,octa-cis-undecaprenyl phosphate = di-trans,octa-cis-undecaprenyl diphospho-N-acetyl-alpha-D-muramoyl-L-alanyl-D-glutamyl-meso-2,6-diaminopimeloyl-D-alanyl-D-alanine + UMP [RHEA:28386]
Member: undecaprenyldiphospho-muramoylpentapeptide beta-N-acetylglucosaminyltransferase (EC 2.4.1.227). Genes: murG (DFQ45_10374, A0A4R6TYA9)
  di-trans,octa-cis-undecaprenyl diphospho-N-acetyl-alpha-D-muramoyl-L-alanyl-D-glutamyl-meso-2,6-diaminopimeloyl-D-alanyl-D-alanine + UDP-N-acetyl-alpha-D-glucosamine = di-trans,octa-cis-undecaprenyl diphospho-[N-acetyl-alpha-D-glucosaminyl-(1->4)]-N-acetyl-alpha-D-muramoyl-L-alanyl-D-glutamyl-meso-2,6-diaminopimeloyl-D-alanyl-D-alanine + UDP + H(+) [RHEA:31227]
Other members. Genes: mrdA (DFQ45_11149, A0A4R6TSQ2), DFQ45_10421 (A0A4R6TX45), murJ (DFQ45_11050, A0A4R6TY54), DFQ45_10496 (A0A4R6TY77), DFQ45_11145 (A0A4R6U0U6), DFQ45_101174 (A0A4R6U267), DFQ45_10295 (A0A4R6U3Q4), ftsI (DFQ45_10368, A0A4R6U786)
